Predicted complex NPNT-TAL1
Organism: Homo sapiens
Complex Portal accession: CPX-22977

Components:
TAL1 (T-cell acute lymphocytic leukemia protein 1, UniProt P17542)
NPNT (Nephronectin, UniProt Q6UXI9)

hu.MAP: huMAP3_02453.1
Evidence: machine learning method evidence used in automatic assertion (ECO:0008004)